A KEGG organism pathway
Organism: Marinobacter salinus (Prokaryotes > Bacteria > other Gammaproteobacteria > Marinobacter)
Projected from a reference pathway through KEGG orthologs, so not all of it need apply to this organism.

Genes
  BKP64_14935: ornithine decarboxylase [K01581; EC 4.1.1.17]
  BKP64_11605: ubiquinol-cytochrome c reductase iron-sulfur subunit [K00411; EC 7.1.1.8]

Name of this pathway: Efferocytosis - Marinobacter salinus
KEGG pathway msq04148
Class: Cellular Processes > Transport and catabolism
